Glycerophospholipid metabolism in Vibrio ishigakensis

Class: Membrane lipid metabolism. Proteins placed by automatic annotation (unreviewed entries).

Member: glycerol-3-phosphate dehydrogenase [NAD(P)(+)] (EC 1.1.1.94); glycerol-3-phosphate dehydrogenase (NAD(+)) (EC 1.1.1.8). Genes: gpsA (JCM19231_5448, A0A0B8NMV6)
  sn-glycerol 3-phosphate + NAD(+) = dihydroxyacetone phosphate + NADH + H(+) [RHEA:11092]
  sn-glycerol 3-phosphate + NADP(+) = dihydroxyacetone phosphate + NADPH + H(+) [RHEA:11096]
